Bacterial secretion system - Paremcibacter congregatus
KEGG pathway ecog03070
Organism: Paremcibacter congregatus (Prokaryotes > Bacteria > Alphaproteobacteria > Paremcibacter)
Derived from the reference map by orthology, which does not show that the pathway is active here.
Class: Environmental Information Processing > Membrane transport

[Genes]
  FIV45_09130: TolC family outer membrane protein [K12340]
  FIV45_02865: HlyD family type I secretion periplasmic adaptor subunit [K11003]
  FIV45_02860: type I secretion system permease/ATPase [K11004]
  secF (FIV45_07730): protein translocase subunit SecF [K03074]
  secE (FIV45_14580): preprotein translocase subunit SecE [K03073]
  secG (FIV45_07310): preprotein translocase subunit SecG [K03075]
  secY (FIV45_14415): preprotein translocase subunit SecY [K03076]
  yajC (FIV45_07720): preprotein translocase subunit YajC [K03210]
  yidC (FIV45_03655): membrane protein insertase YidC [K03217]
  secA (FIV45_17855): preprotein translocase subunit SecA [K03070; EC 7.4.2.8]
  ftsY (FIV45_16115): signal recognition particle-docking protein FtsY [K03110]
  secB (FIV45_17915): protein-export chaperone SecB [K03071]
  FIV45_00260: signal recognition particle protein [K03106; EC 3.6.5.4]
  FIV45_08865: twin-arginine translocase TatA/TatE family subunit [K03116]
  tatB (FIV45_08860): twin-arginine translocase subunit TatB [K03117]
  tatC (FIV45_08855): twin-arginine translocase subunit TatC [K03118]
  FIV45_17600: Ti-type conjugative transfer system protein TraG [K03205; EC 7.4.2.8]
